Vesicle trafficking > post-Golgi trafficking > vesicle tethering > RAB-GTPase membrane association > RAB-GTPase geranylgeranyltransferase (RGT) complex
Oryza sativa Kitaake, MapMan bin assignment (PLAZA 5.0)

Identifier: 22.3.4.4.1
Parent bin: Vesicle trafficking > post-Golgi trafficking > vesicle tethering > RAB-GTPase membrane association
Child terms with annotated genes: Vesicle trafficking > post-Golgi trafficking > vesicle tethering > RAB-GTPase membrane association > RAB-GTPase geranylgeranyltransferase (RGT) complex > subunit alpha (1); Vesicle trafficking > post-Golgi trafficking > vesicle tethering > RAB-GTPase membrane association > RAB-GTPase geranylgeranyltransferase (RGT) complex > subunit beta (1); Vesicle trafficking > post-Golgi trafficking > vesicle tethering > RAB-GTPase membrane association > RAB-GTPase geranylgeranyltransferase (RGT) complex > accessory subunit (1)

Vesicle trafficking > post-Golgi trafficking > vesicle tethering > RAB-GTPase membrane association > RAB-GTPase geranylgeranyltransferase (RGT) complex > subunit alpha (1):
OsKitaake06g252200

Vesicle trafficking > post-Golgi trafficking > vesicle tethering > RAB-GTPase membrane association > RAB-GTPase geranylgeranyltransferase (RGT) complex > subunit beta (1):
- OsKitaake08g209700

Vesicle trafficking > post-Golgi trafficking > vesicle tethering > RAB-GTPase membrane association > RAB-GTPase geranylgeranyltransferase (RGT) complex > accessory subunit (1):
- OsKitaake01g120900
